Pathway: Glycerophospholipid metabolism - Rhodobacter capsulatus
KEGG pathway rcp00564
Organism: Rhodobacter capsulatus (Prokaryotes > Bacteria > Alphaproteobacteria > Rhodobacter)
Derived from the reference map by orthology, which does not show that the pathway is active here.
Class: Metabolism > Lipid metabolism

[Phosphatidylcholine (PC) biosynthesis, PE => PC (module M00091, complete in this genome)]
Step 1: Phosphatidylethanolamine => Phosphatidyl-N-methylethanolamine. S-Adenosyl-L-methionine + Phosphatidylethanolamine <=> S-Adenosyl-L-homocysteine + Phosphatidyl-N-methylethanolamine (R02056, EC 2.1.1.17). Catalysed by phosphatidylethanolamine/phosphatidyl-N-methylethanolamine N-methyltransferase: pmtA (RCAP_rcc00559).
Step 2: Phosphatidyl-N-methylethanolamine => Phosphatidyl-N-dimethylethanolamine. S-Adenosyl-L-methionine + Phosphatidyl-N-methylethanolamine <=> S-Adenosyl-L-homocysteine + Phosphatidyl-N-dimethylethanolamine (R03424, EC 2.1.1.71). Catalysed by phosphatidylethanolamine/phosphatidyl-N-methylethanolamine N-methyltransferase: pmtA.
Step 3: Phosphatidyl-N-dimethylethanolamine => Phosphatidylcholine. S-Adenosyl-L-methionine + Phosphatidyl-N-dimethylethanolamine <=> S-Adenosyl-L-homocysteine + Phosphatidylcholine (R01320, EC 2.1.1.71). Catalysed by phosphatidylethanolamine/phosphatidyl-N-methylethanolamine N-methyltransferase: pmtA.

[Phosphatidylethanolamine (PE) biosynthesis, PA => PS => PE (module M00093, complete in this genome)]
Step 1: Phosphatidate => CDP-diacylglycerol. CTP + Phosphatidate <=> Diphosphate + CDP-diacylglycerol (R01799, EC 2.7.7.41). Catalysed by phosphatidate cytidylyltransferase: cdsA1 (RCAP_rcc01628), cdsA2 (RCAP_rcc01702).
Step 2: CDP-diacylglycerol => Phosphatidylserine. CDP-diacylglycerol + L-Serine <=> CMP + Phosphatidylserine (R01800, EC 2.7.8.8). Catalysed by CDP-diacylglycerol---serine O-phosphatidyltransferase: pssA (RCAP_rcc00916).
Step 3: Phosphatidylserine => Phosphatidylethanolamine. Phosphatidylserine <=> Phosphatidylethanolamine + CO2 (R02055, EC 4.1.1.65). Catalysed by phosphatidylserine decarboxylase: psd (RCAP_rcc00915).

[Further reactions]
1,2-Diacyl-sn-glycerol => Phosphatidate. ATP + 1,2-Diacyl-sn-glycerol <=> ADP + Phosphatidate (R02240, EC 2.7.1.107). Catalysed by diacylglycerol kinase (ATP): dgkA (RCAP_rcc00649).
sn-Glycerol 3-phosphate <=> Glycerone phosphate. sn-Glycerol 3-phosphate + NAD+ <=> Glycerone phosphate + NADH + H+ (R00842, EC 1.1.1.94). Catalysed by glycerol-3-phosphate dehydrogenase (NAD(P)+): gpsA (RCAP_rcc03507).
1-Acyl-sn-glycerol 3-phosphate => Phosphatidate. Phosphatidate + CoA <=> 1-Acyl-sn-glycerol 3-phosphate + Acyl-CoA (R02241, EC 2.3.1.51). Catalysed by 1-acyl-sn-glycerol-3-phosphate acyltransferase: RCAP_rcc03166.
sn-Glycerol 3-phosphate <=> Glycerone phosphate. sn-Glycerol 3-phosphate + NADP+ <=> Glycerone phosphate + NADPH + H+ (R00844, EC 1.1.1.94). Catalysed by glycerol-3-phosphate dehydrogenase (NAD(P)+): gpsA.
sn-Glycerol 3-phosphate <=> Glycerone phosphate. sn-Glycerol 3-phosphate + FAD <=> Glycerone phosphate + FADH2 (R00848, EC 1.1.5.3). Catalysed by glycerol-3-phosphate dehydrogenase: glpD (RCAP_rcc03203).
sn-Glycerol 3-phosphate => 1-Acyl-sn-glycerol 3-phosphate. Acyl phosphate + sn-Glycerol 3-phosphate <=> 1-Acyl-sn-glycerol 3-phosphate + Orthophosphate (R12241, EC 2.3.1.275). Catalysed by acyl phosphate:glycerol-3-phosphate acyltransferase: RCAP_rcc00396.
CDP-diacylglycerol => Phosphatidylglycerophosphate. CDP-diacylglycerol + sn-Glycerol 3-phosphate <=> CMP + Phosphatidylglycerophosphate (R01801, EC 2.7.8.5). Catalysed by CDP-diacylglycerol---glycerol-3-phosphate 3-phosphatidyltransferase: pgsA (RCAP_rcc00395).
Phosphatidylglycerophosphate => Phosphatidylglycerol. Phosphatidylglycerophosphate + H2O <=> Phosphatidylglycerol + Orthophosphate (R02029, EC 3.1.3.27). Catalysed by phosphatidylglycerophosphatase A: pgpA (RCAP_rcc01794).
CDP-diacylglycerol => Phosphatidylcholine. CDP-diacylglycerol + Choline <=> CMP + Phosphatidylcholine (R05794, EC 2.7.8.24). Catalysed by phosphatidylcholine synthase: pcs (RCAP_rcc03206).

[Other genes on the map]
pldB (RCAP_rcc02796): lysophospholipase L2 [K01048; EC 3.1.1.5]

[Compounds on the reference map, across all species]
Acyl-CoA; L-Serine; Acetaldehyde; sn-Glycerol 3-phosphate; Glycerone phosphate; Choline; Phosphatidylcholine; Ethanolamine; CDP-diacylglycerol; CDP-choline; Phosphatidylglycerol; Ethanolamine phosphate; Phosphatidylethanolamine; Phosphatidate; CDP-glycerol; CDP-ethanolamine; Choline phosphate; sn-Glycerol 1-phosphate; 1,2-Diacyl-sn-glycerol; sn-Glycero-3-phosphocholine; 1-Acyl-sn-glycerol 3-phosphate; 1-Phosphatidyl-D-myo-inositol; N-Methylethanolamine phosphate; sn-Glycero-3-phosphoethanolamine; Phosphatidyl-N-methylethanolamine; Acetylcholine; Phosphatidylserine; Acylglycerone phosphate; 1-Acylglycerophosphoinositol; L-Serine-phosphoethanolamine; Phosphatidylglycerophosphate; 2-Acyl-sn-glycerol 3-phosphate; 1-Acyl-sn-glycero-3-phosphocholine; 2-Acyl-sn-glycero-3-phosphocholine; Phosphatidyl-N-dimethylethanolamine; 1-Acyl-sn-glycero-3-phosphoethanolamine; 3-(O-Geranylgeranyl)-sn-glycerol 1-phosphate; 2,3-Bis-(O-geranylgeranyl)-sn-glycerol 1-phosphate; 2-Acyl-sn-glycero-3-phosphoethanolamine; 2-Acyl-sn-glycero-3-phosphoserine; Aminoacyl-phosphatidylglycerol; Cardiolipin; Triethanolamine; Diethanolamine; Phosphodimethylethanolamine; CDP-2,3-bis-(O-geranylgeranyl)-sn-glycerol; 1-Acyl-sn-glycero-3-phosphoserine; 1-Acyl-sn-glycero-3-phosphoglycerol; Monolysocardiolipin; Diacylglycerylhomoserine; Diacylglyceryl-N,N,N-trimethylhomoserine; 2,3-Bis-(O-geranylgeranyl)-sn-glycero-1-phospho-L-serine; 2,3-Bis-(O-phytanyl)-sn-glycerol 1-phosphate; Heptaprenylglyceryl phosphate; Heptaprenylglycerol; Diacetylheptaprenylglycerol

[Modules complete in this genome]
Phosphatidylcholine (PC) biosynthesis, PE => PC (M00091)
Phosphatidylethanolamine (PE) biosynthesis, PA => PS => PE (M00093)

[Related pathways]
Glycolysis / Gluconeogenesis; Glycine, serine and threonine metabolism; Glycerolipid metabolism; Inositol phosphate metabolism; Pyruvate metabolism
